Lipoprotein biosynthesis (signal peptide cleavage) in Telluria aromaticivorans

Class: Protein modification. Proteins placed by automatic annotation (unreviewed entries).

Other members. Genes: lspA (HGB41_06760, A0A7Y2JXT5)
